Organism: Mannheimia varigena USDA-ARS-USMARC-1296. Proteins placed by automatic annotation (unreviewed entries).

Sub-pathway: D-glycero-alpha-D-manno-heptose 7-phosphate and D-glycero-beta-D-manno-heptose 7-phosphate from sedoheptulose 7-phosphate
Step 1 of 1: D-sedoheptulose-7-phosphate isomerase (EC 5.3.1.28). Genes: gmhA (X808_11890, W0QBQ9)
  2 D-sedoheptulose 7-phosphate = D-glycero-alpha-D-manno-heptose 7-phosphate + D-glycero-beta-D-manno-heptose 7-phosphate [RHEA:27489]

Pathway: D-glycero-D-manno-heptose 7-phosphate biosynthesis (carbohydrate biosynthesis) in Mannheimia varigena USDA-ARS-USMARC-1296.
